L-tryptophan biosynthesis in Nocardia transvalensis

Class: Amino-acid biosynthesis. Proteins placed by automatic annotation (unreviewed entries).

Sub-pathway: L-tryptophan from chorismate
Step 1 of 5: anthranilate synthase (EC 4.1.3.27). Genes: trpE (BJY24_006765, A0A7W9ULS6)
  chorismate + L-glutamine = anthranilate + pyruvate + L-glutamate + H(+) [RHEA:21732]
Step 2 of 5: anthranilate phosphoribosyltransferase (EC 2.4.2.18). Genes: trpD (BJY24_006926, A0A7W9PLW1)
  N-(5-phospho-beta-D-ribosyl)anthranilate + diphosphate = 5-phospho-alpha-D-ribose 1-diphosphate + anthranilate [RHEA:11768]
Step 3 of 5: phosphoribosylanthranilate isomerase (EC 5.3.1.24). Genes: trpF (BJY24_007086, A0A7W9PL27)
  N-(5-phospho-beta-D-ribosyl)anthranilate = 1-(2-carboxyphenylamino)-1-deoxy-D-ribulose 5-phosphate [RHEA:21540]
Step 4 of 5: indole-3-glycerol-phosphate synthase (EC 4.1.1.48). Genes: trpC (BJY24_006763, A0A7W9ULR7)
  1-(2-carboxyphenylamino)-1-deoxy-D-ribulose 5-phosphate + H(+) = (1S,2R)-1-C-(indol-3-yl)glycerol 3-phosphate + CO2 + H2O [RHEA:23476]
Step 5 of 5: tryptophan synthase (EC 4.2.1.20). Genes: trpB (BJY24_000938, A0A7W9P9N1), trpA (BJY24_006761, A0A7W9PLJ0), trpB (BJY24_006762, A0A7W9UMK4)
  (1S,2R)-1-C-(indol-3-yl)glycerol 3-phosphate + L-serine = D-glyceraldehyde 3-phosphate + L-tryptophan + H2O [RHEA:10532]
